Glycosphingolipid biosynthesis - globo and isoglobo series - Otolemur garnettii (small-eared galago)
KEGG pathway oga00603
Organism: Otolemur garnettii (small-eared galago) (Eukaryotes > Animals > Mammals > Primates)
Genes are placed on KEGG's reference pathway by orthology. The organism may not use every step.
Class: Metabolism > Glycan biosynthesis and metabolism

Glycosphingolipid biosynthesis, globo-series, LacCer => Gb4Cer (module M00068, complete in this genome):
(1) Lactosylceramide => Globotriaosylceramide. UDP-D-galactose + Lactosylceramide <=> UDP + Globotriaosylceramide (R05960, EC 2.4.1.228). Catalysed by lactosylceramide 4-alpha-galactosyltransferase: A4GALT (100951617).
(2) Globotriaosylceramide => Globoside. UDP-N-acetyl-D-galactosamine + Globotriaosylceramide <=> UDP + Globoside (R05962, EC 2.4.1.79). Catalysed by galactosylgalactosylglucosylceramide beta-D-acetylgalactosaminyltransferase: B3GALNT1 (100948114).

Further reactions:
  Lactosylceramide => iGb3-Cer. UDP-D-galactose + Lactosylceramide <=> UDP + iGb3-Cer (R11320, EC 2.4.1.87). Catalysed by alpha-1,3-galactosyltransferase 2: A3GALT2 (100949731).
  iGb3-Cer => iGb4-Cer. UDP-N-acetyl-D-galactosamine + iGb3-Cer <=> UDP + iGb4-Cer (R11321, EC 2.4.1.79). Catalysed by galactosylgalactosylglucosylceramide beta-D-acetylgalactosaminyltransferase: B3GALNT1.
  iGb4-Cer => (Gal)2 (GalNAc)2 (Glc)1 (Cer)1. UDP-N-acetyl-D-galactosamine + iGb4-Cer <=> UDP + G02977 (R11322, EC 2.4.1.88). Catalysed by globoside alpha-N-acetylgalactosaminyltransferase: GBGT1 (105887449).
  Globotriaosylceramide => Lactosylceramide. H2O + Globotriaosylceramide <=> D-Galactose + Lactosylceramide (R05961, EC 3.2.1.22). Catalysed by alpha-galactosidase: GLA (100960138).
  Globoside => Globotriaosylceramide. H2O + Globoside <=> N-Acetyl-D-galactosamine + Globotriaosylceramide (R05963, EC 3.2.1.52). Catalysed by hexosaminidase: HEXA (100944788), HEXB (100963595).
  Globoside => Galactosylgloboside. UDP-D-galactose + Globoside <=> UDP + Galactosylgloboside (R05964, EC 2.4.1.-). Catalysed by beta-1,3-galactosyltransferase 5: B3GALT5 (100958009).
  (Gal)4 (GalNAc)1 (Glc)1 (GlcNAc)1 (Cer)1 => (Gal)4 (GalNAc)1 (Glc)1 (GlcNAc)1 (LFuc)1 (Cer)1. GDP-L-fucose + G00103 <=> GDP + G00104 (R05904, EC 2.4.1.152). Catalysed by 4-galactosyl-N-acetylglucosaminide 3-alpha-L-fucosyltransferase: FUT9 (100956946).
  Galactosylgloboside => Monosialylgalactosylgloboside. CMP-N-acetylneuraminate + Galactosylgloboside <=> CMP + Monosialylgalactosylgloboside (R05967, EC 2.4.3.2). Catalysed by beta-galactoside alpha-2,3-sialyltransferase (sialyltransferase 4A): ST3GAL1 (100966471); beta-galactoside alpha-2,3-sialyltransferase (sialyltransferase 4B): ST3GAL2 (100943456).
  Monosialylgalactosylgloboside => V3(NeuAc)2-Gb5Cer. Monosialylgalactosylgloboside + CMP-N-acetylneuraminate <=> V3(NeuAc)2-Gb5Cer + CMP (R13175, EC 2.4.3.8). Catalysed by alpha-N-acetylneuraminate alpha-2,8-sialyltransferase (sialyltransferase 8A): ST8SIA1 (100950426).
  Galactosylgloboside => Globo-H. GDP-L-fucose + Galactosylgloboside <=> GDP + Globo-H (R05968, EC 2.4.1.69). Catalysed by galactoside 2-L-fucosyltransferase 1/2: FUT1 (100948058), 100948992, FUT2 (100959714).
  Globo-H => Globo-A. Globo-H + UDP-N-acetyl-D-galactosamine <=> Globo-A + UDP (R13171, EC 2.4.1.40). Catalysed by histo-blood group ABO system transferase: 100957338, 100957637, 105887602.
  Globo-H => Globo-B. Globo-H + UDP-D-galactose <=> Globo-B + UDP (R13172, EC 2.4.1.37). Catalysed by histo-blood group ABO system transferase: 100957338, 100957637, 105887602.
  Globoside => Forssman antigen. UDP-N-acetyl-D-galactosamine + Globoside <=> UDP + Forssman antigen (R05965, EC 2.4.1.88). Catalysed by globoside alpha-N-acetylgalactosaminyltransferase: GBGT1.
  Forssman antigen => Globoside. H2O + Forssman antigen <=> N-Acetyl-D-galactosamine + Globoside (R05966, EC 3.2.1.49). Catalysed by alpha-N-acetylgalactosaminidase: NAGA (100954557).
  Globoside => IV4-alpha-Gal-Gb4Cer. UDP-D-galactose + Globoside <=> UDP + IV4-alpha-Gal-Gb4Cer (R11376, EC 2.4.1.228). Catalysed by lactosylceramide 4-alpha-galactosyltransferase: A4GALT.
  IV4-alpha-Gal-Gb4Cer => NORint. UDP-N-acetyl-D-galactosamine + IV4-alpha-Gal-Gb4Cer <=> UDP + NORint (R11379, EC 2.4.1.79). Catalysed by galactosylgalactosylglucosylceramide beta-D-acetylgalactosaminyltransferase: B3GALNT1.
  NORint => NOR2 antigen. UDP-D-galactose + NORint <=> UDP + NOR2 antigen (R11377, EC 2.4.1.228). Catalysed by lactosylceramide 4-alpha-galactosyltransferase: A4GALT.

Modules complete in this genome:
  Glycosphingolipid biosynthesis, globo-series, LacCer => Gb4Cer (M00068)
